MapMan bin: Carbohydrate metabolism > gluconeogenesis > pyruvate orthophosphate dikinase activity
Species: Beta vulgaris
Database: MapMan bin assignment (PLAZA 5.0)
Identifier: 3.10.2
Parent bin: Carbohydrate metabolism > gluconeogenesis
Child terms with annotated genes: Carbohydrate metabolism > gluconeogenesis > pyruvate orthophosphate dikinase activity > pyruvate orthophosphate dikinase (1); Carbohydrate metabolism > gluconeogenesis > pyruvate orthophosphate dikinase activity > regulatory pyruvate orthophosphate dikinase kinase (1)

Carbohydrate metabolism > gluconeogenesis > pyruvate orthophosphate dikinase activity > pyruvate orthophosphate dikinase (1):
EL10Ac1g01820

Carbohydrate metabolism > gluconeogenesis > pyruvate orthophosphate dikinase activity > regulatory pyruvate orthophosphate dikinase kinase (1):
EL10Ac8g19899
